Acylcarnitine octa-3,6-dienoylcarnitine (SMP0123388, PW124844)

Organism: Homo sapiens
Category: Metabolite Pathway / Metabolic

Summary
octa-3,6-dienoylcarnitine is an acylcarnitine. The general role of acylcarnitines is to transport acyl-groups, organic acids and fatty acids, from the cytoplasm into the mitochondria so that they can be broken down to produce energy. As part of this process, octa-3,6-dienoic acid is first transported into the cell via the long-chain fatty acid transport protein 1 (FATP1). Once inside the cell it undergoes a reaction to form an acyl-CoA derivative called octa-3,6-dienoyl-CoA. This reaction is facilitated by the long-chain fatty-acid CoA ligase 1 protein, which adds a CoA moiety to appropriate acyl groups. Many acyl-CoA groups will then further react with other zwitterionic compounds such as carnitine (to form acylcarnitines) and amino acids (to form acyl amides). The carnitine needed to form acylcarnitines inside the cell is transported into the cell by the organic cation/carnitine transporter 2. In forming an acylcarnitine derivative, octa-3,6-dienoyl-CoA reacts with L-carnitine to form octa-3,6-dienoylcarnitine. This reaction is catalyzed by carnitine O-palmitoyltransferase. This enzyme resides in the mitochondrial outer membrane. While this reaction takes place, the octa-3,6-dienoylcarnitine is moved into the mitochondrial intermembrane space. Following the reaction, the newly synthesized acylcarnitine is transported into the mitochondrial matrix by a mitochondrial carnitine/acylcarnitine carrier protein found in the mitochondrial inner membrane. Once in the matrix, octa-3,6-dienoylcarnitine can react with the carnitine O-palmitoyltransferase 2 enzyme found in the mitochondrial inner membrane to once again form octa-3,6-dienoyl-CoA and L-carnitine. octa-3,6-dienoyl-CoA then enters into the mitochondrial beta-oxidation pathway to form aceytl-CoA. Acetyl-CoA can go on to enter the TCA cycle, or it can react with L-carnitine to form L-acetylcarnitine in a reaction catalyzed by Carnitine O-acetyltransferase. This reaction can occur in both directions, and L-acetylcarnitine and CoA can react to form acetyl-CoA and L-carnitine in certain circumstances. Finally, acetyl-CoA in the cytosol can be catalyzed by acetyl-CoA carboxylase 1 to form malonyl-CoA, which inhibits the action of carnitine O-palmitoyltransferase 1, thereby preventing octa-3,6-dienoylcarnitine from forming and thereby preventing it from being transported into the mitochondria.

Proteins
Carnitine O-palmitoyltransferase 1, liver isoform (CPT1A, P50416); Long-chain fatty acid transport protein 1 (SLC27A1, Q6PCB7); Mitochondrial carnitine/acylcarnitine carrier protein (SLC25A20, O43772); Long-chain-fatty-acid--CoA ligase 1 (ACSL1, P33121); Acetyl-CoA carboxylase 1 (ACACA, Q13085); Malonyl-CoA decarboxylase, mitochondrial (MLYCD, O95822); Carnitine O-palmitoyltransferase 2, mitochondrial (CPT2, P23786); Carnitine O-acetyltransferase (CRAT, P43155); Transporter

Genes in the diagram
SLC22A5

Compounds and other labels in the diagram
Acetyl-CoA; Adenosine monophosphate; Adenosine triphosphate; Biotin; Carbon dioxide; Coenzyme A; Fatty Acids; L-Acetylcarnitine; L-Carnitine; Magnesium; Malonyl-CoA; Manganese; Pyrophosphate

Reactions among these elements
1. Malonyl-CoA => Acetyl-CoA + Carbon dioxide; catalyst: Malonyl-CoA decarboxylase, mitochondrial (MLYCD)
2. Acetyl-CoA + L-Carnitine <=> L-Acetylcarnitine + Coenzyme A; catalyst: Carnitine O-acetyltransferase (CRAT)
3. L-Acetylcarnitine + L-Carnitine => Acetyl-CoA + Coenzyme A; catalyst: Carnitine O-acetyltransferase (CRAT)
4. Acetyl-CoA => Malonyl-CoA; catalyst: Acetyl-CoA carboxylase 1 (ACACA)

References
PMID 1607358, PMID 8584017, PMID 14702039, PMID 12189492, PMID 7892212